One subsystem of EMBL GEMs Bifidobacterium minimum LMG 11592, a genome-scale metabolic model of Bifidobacterium minimum LMG 11592: 10 reactions and 8 genes.
The model file names no subsystems; reactions are grouped by the subsystem or pathway that their identifiers have in BiGG, VMH, KEGG or MetaCyc, so a group may be only a fragment of its pathway.

reaction | equation | compartment | EC | gene rule | PMID
Acetaldehyde dehydrogenase (acetylating) | Acetaldehyde + Coenzyme A + Nicotinamide adenine dinucleotide <=> Acetyl-CoA + H+ + Nicotinamide adenine dinucleotide - reduced | cytosol | 1.2.1.10 | WP_022860955.1 | -
Acetaldehyde dehydrogenase | Acetyl-CoA + 2 H+ + 2 Nicotinamide adenine dinucleotide - reduced => Coenzyme A + Ethanol + 2 Nicotinamide adenine dinucleotide | cytosol | - | WP_022860955.1 | -
Phosphotransacetylase | Acetyl-CoA + Phosphate <=> Acetyl phosphate + Coenzyme A | cytosol | 2.3.1.8 | WP_033395276.1 | -
Acetate kinase | Acetate + ATP <=> Acetyl phosphate + ADP | cytosol | 2.7.2.15 | WP_022860465.1 or WP_022860757.1 | -
Alcohol dehydrogenase  reverse rxn  acetaldehyde   ethanol | Acetaldehyde + H+ + Nicotinamide adenine dinucleotide - reduced => Ethanol + Nicotinamide adenine dinucleotide | cytosol | 1.1.1.71 | WP_022860955.1 | -
Aldose reductase (acetol) | Acetol + H+ + Nicotinamide adenine dinucleotide phosphate - reduced => (S)-Propane-1,2-diol + Nicotinamide adenine dinucleotide phosphate | cytosol | - | WP_022860955.1 | -
D-Lactaldehyde NAD+ oxidoreductase (glutathione-formylating) | Reduced glutathione + D-Lactaldehyde + Nicotinamide adenine dinucleotide <=> H+ + (R)-S-Lactoylglutathione + Nicotinamide adenine dinucleotide - reduced | cytosol | - | - | -
D-lactate dehydrogenase | D-Lactate + Nicotinamide adenine dinucleotide <=> H+ + Nicotinamide adenine dinucleotide - reduced + Pyruvate | cytosol | 1.1.1.28 | WP_022860762.1 | -
Pyruvate formate lyase | Coenzyme A + Pyruvate => Acetyl-CoA + Formate | cytosol | 2.3.1.54 | WP_022860990.1 or (WP_022860990.1 and WP_026647412.1) | -
Pyruvate Oxidase (2) | H+ + H2O + 1.5 O2 + Phosphate + Pyruvate => Acetyl phosphate + CO2 + 2 Hydrogen peroxide | cytosol | - | WP_022861591.1 | -

Genes: WP_022860955.1, WP_022860465.1, WP_022860757.1, WP_022860762.1, WP_022860990.1, WP_026647412.1, WP_022861591.1, WP_033395276.1

Subsystem: Pyruvate metabolism